Pathway: Protein export - Scophthalmus maximus (turbot)
KEGG pathway smau03060
Organism: Scophthalmus maximus (turbot) (Eukaryotes > Animals > Fishes > other Teleostei)
The steps and any description are KEGG's general ones. This genome's genes are matched to them by orthology.
Class: Genetic Information Processing > Folding, sorting and degradation

The protein export is the active transport of proteins from the cytoplasm to the exterior of the cell, or to the periplasmic compartment in Gram-negative bacteria. The sec dependent pathway is the general protein export system that transports newly synthesized proteins into or across the cell membrane. The translocation channel is formed from a conserved trimeric membrane protein complex, called the Sec61/SecY complex. The twin-arginine translocation (Tat) pathway is another protein transport system that transports folded proteins in bacteria, archaea, and chloroplasts. Many Tat systems comprise three functionally different membrane proteins, TatA, TatB, and TatC, but TatA and TatE seem to have overlapping functions, with TatA having by far the more important role.

## Genes
  get3 (118312779): ATPase GET3 [K01551; EC 7.3.2.7, 7.3.-.-]
  srp14 (118285937): signal recognition particle subunit SRP14 [K03104]
  srp19 (118313436): signal recognition particle subunit SRP19 [K03105]
  srp54 (118286606): signal recognition particle 54 kDa protein [K03106; EC 3.6.5.4]
  srp68 (118313187): signal recognition particle subunit SRP68 [K03107]
  srp72 (118319657): signal recognition particle subunit SRP72 [K03108]
  srp9 (118290108): signal recognition particle subunit SRP9 [K03109]
  oxa1l (118291315): YidC/Oxa1 family membrane protein insertase [K03217]
  sec61g (118291041): protein transport protein Sec61 subunit gamma [K07342]
  sec61b (118306661): protein transport protein Sec61 subunit beta [K09481]
  hspa5 (118285024): endoplasmic reticulum chaperone BiP [K09490; EC 5.6.1.10]
  sec63 (118290317): translocation protein SEC63 [K09540]
  immp1l (118302035): mitochondrial inner membrane protease subunit 1 [K09647; EC 3.4.21.-]
  immp2l (118315182): mitochondrial inner membrane protease subunit 2 isoform X1 [K09648; EC 3.4.21.-]
  118309111: protein transport protein Sec61 subunit alpha [K10956]
  118309381: protein transport protein Sec61 subunit alpha-like 1 [K10956]
  srprb (118299119): signal recognition particle receptor subunit beta [K12272]
  sec62 (118310537): translocation protein SEC62 isoform X1 [K12275]
  spcs1 (118309104): signal peptidase complex subunit 1 [K12946; EC 3.4.-.-]
  spcs2 (118298866): signal peptidase complex subunit 2 [K12947; EC 3.4.-.-]
  spcs3 (118312473): signal peptidase complex subunit 3 [K12948; EC 3.4.-.-]
  sec11a (118302708): signal peptidase complex catalytic subunit SEC11A [K13280; EC 3.4.21.89]
  srpra (118299003): signal recognition particle receptor subunit alpha [K13431]
  sgta (118318045): small glutamine-rich tetratricopeptide repeat-containing protein alpha [K16365]
  get1 (118296637): guided entry of tail-anchored proteins factor 1 isoform X1 [K22384]
  get4 (118287586): Golgi to ER traffic protein 4 homolog isoform X1 [K23387]
  ubl4a (118313782): ubiquitin-like protein 4A [K23388]
  bag6 (118306677): large proline-rich protein BAG6 isoform X1 [K23390]
  tmem208 (118302552): transmembrane protein 208 [K27164]
